Organism: Mus musculus
Source: Rat Genome Database disease ontology annotations
Evidence codes: ISO sequence orthology

Genes annotated directly (1):
- Itpa (inosine triphosphatase (nucleoside triphosphate pyrophosphatase)): ISO from OMIM; ISO from ClinVar PMID:17576681

Disease: developmental and epileptic encephalopathy 35
A developmental and epileptic encephalopathy characterized by seizure onset in the first months of life, absence of normal development and absence of myelination of early neurological structures that has material basis in homozygous or compound heterozygous mutation in the ITPA gene on chromosome 20p13.
Identifier: DOID:0080458
Synonyms: DEE35; early infantile epileptic encephalopathy 35; EIEE35; ITPA-related encephalopathy
Parent terms: is a early infantile epileptic encephalopathy; is a autosomal recessive disease; is a developmental and epileptic encephalopathy
